HERC1: predicted functional interactions
Reactome functional interaction network. Organism: Homo sapiens.

HERC1 has a predicted functional interaction (classifier score) with EP300 (0.90), HERC2 (0.91), WDFY3 (0.89).